L-threonine biosynthesis in Methyloradius palustris

Class: Amino-acid biosynthesis. Proteins placed by automatic annotation (unreviewed entries).

Sub-pathway: L-threonine from L-aspartate
Step 1 of 5: aspartate kinase (EC 2.7.2.4). Genes: ZMTM_06110 (A0A8D5G723)
  L-aspartate + ATP = 4-phospho-L-aspartate + ADP [RHEA:23776]
Step 2 of 5: aspartate-semialdehyde dehydrogenase (EC 1.2.1.11). Genes: asd (ZMTM_11380, A0A8D5GDZ2)
  L-aspartate 4-semialdehyde + phosphate + NADP(+) = 4-phospho-L-aspartate + NADPH + H(+) [RHEA:24284]
Step 4 of 5: homoserine kinase (EC 2.7.1.39). Genes: thrB (ZMTM_03370, A0A8D5GAP3)
  L-homoserine + ATP = O-phospho-L-homoserine + ADP + H(+) [RHEA:13985]
Step 5 of 5: threonine synthase (EC 4.2.3.1). Genes: thrC (ZMTM_16440, A0A8D5G103)
  O-phospho-L-homoserine + H2O = L-threonine + phosphate [RHEA:10840]

Not placed at a step:
Other members. Genes: ZMTM_16450 (A0A8D5G948)
